AGORA2 Microbacterium oleivorans NBRC 103075: Aminosugar metabolism
Organism: Microbacterium oleivorans NBRC 103075
12 reactions and 14 genes.
Reactions are grouped by the subsystem they have in other AGORA2 strains.

1. N-acetylneuraminate synthase (ACNAMS), EC 2.5.1.56, 4.1.3.19
   N-acetyl-D-mannosamine + H2O + Phosphoenolpyruvate -> N-acetylneuraminate + phosphate  (cytoplasm)
   Genes: g.241914.CDS.1341

2. CMP Sialic Acid Synthase (CMPSAS), EC 2.7.7.43
   N-acetylneuraminate + CTP -> CMP-N-acetyl-beta-neuraminate(2-) + Diphosphate  (cytoplasm)
   Genes: g.241914.CDS.1512

3. N-Acetylglucosamine-6-Phosphate Deacetylase (AGDC), EC 3.5.1.25
   N-acetyl-D-glucosamine 6-phosphate(2-) + H2O -> Acetate + D-Glucosamine 6-phosphate  (cytoplasm)
   Genes: g.241914.CDS.2533

4. Glucosamine-6-Phosphate Deaminase (G6PDA), EC 3.5.99.6
   D-Glucosamine 6-phosphate + H2O -> D-Fructose 6-phosphate + Ammonium  (cytoplasm)
   Genes: g.241914.CDS.1174

5. Glutamine-Fructose-6-Phosphate Transaminase (GF6PTA), EC 2.6.1.16
   D-Fructose 6-phosphate + L-glutamine -> D-Glucosamine 6-phosphate + L-glutamate  (cytoplasm)
   Genes: g.241914.CDS.689

6. Hexosaminidase (AHEXASE3), EC 3.2.1.52
   N,N-diacetylchitobiose + H2O <-> 2 N-acetyl-D-glucosamine  (cytoplasm)
   Genes: g.241914.CDS.2411 or g.241914.CDS.1821

7. CDPglucose 4,6-hydro-lyase (CDPGHL), EC 4.2.1.45
   CDPglucose -> CDP-4-dehydro-6-deoxy-D-glucose + H2O  (cytoplasm)
   Genes: g.241914.CDS.2132

8. UDP-N-Acetylglucosamine Diphosphorylase (UAGDP), EC 2.7.7.23
   N-Acetyl-D-glucosamine 1-phosphate + H+ + UTP -> Diphosphate + UDP-N-acetyl-alpha-D-glucosamine(2-)  (cytoplasm)
   Genes: (g.241914.CDS.2638 and g.241914.CDS.2638) or g.241914.CDS.578

9. UDP-N-acetylglucosamine 2-epimerase (UAG2E), EC 5.1.3.14
   UDP-N-acetyl-alpha-D-glucosamine(2-) <-> UDP-N-acetyl-D-mannosamine  (cytoplasm)

10. beta-1,4-N-acetylmannosaminyltransferase (UACMAMAT), EC 2.4.1.187
   UDP-N-acetyl-D-mannosamine + Undecaprenyl diphospho N-acetyl-glucosamine <-> N-Acetyl-beta-D-mannosaminyl-1,4-N-acetyl-D- glucosaminyldiphosphoundecaprenol + H+ + UDP  (cytoplasm)

11. UDP-N-Acetylglucosamine 4-Epimerase (UAG4E), EC 5.1.3.7
   UDP-N-acetyl-alpha-D-glucosamine(2-) <-> UDP-N-acetyl-D-galactosamine(2-)  (cytoplasm)
   Genes: g.241914.CDS.1005 or g.241914.CDS.1944 or g.241914.CDS.673

12. UDP-N-acetylglucosamine 1-carboxyvinyltransferase (EC 2.5.1.7) (UAGCVT_r)
   Phosphoenolpyruvate + UDP-N-acetyl-alpha-D-glucosamine(2-) <-> phosphate + UDP-N-acetyl-3-O-(1-carboxyvinyl)-D-glucosamine  (cytoplasm)
   Genes: g.241914.CDS.533